Pathway: Glutathione metabolism - Borreliella japonica
KEGG pathway bjo00480
Organism: Borreliella japonica (Prokaryotes > Bacteria > Spirochaetota > Borreliella)
Projected from a reference pathway through KEGG orthologs, so not all of it need apply to this organism.
Class: Metabolism > Metabolism of other amino acids

[Reactions]
- Cys-Gly => Glycine + L-Cysteine. Cys-Gly + H2O <=> L-Cysteine + Glycine (R00899, EC 3.4.13.-). Catalysed by dipeptidase D: pepD (QIA21_03635).
- R-S-Cysteinylglycine => S-Substituted L-cysteine + Glycine. R-S-Cysteinylglycine + H2O <=> S-Substituted L-cysteine + Glycine (R04951, EC 3.4.13.-). Catalysed by dipeptidase D: pepD.
- NADP+ => NADPH. 6-Phospho-D-gluconate + NADP+ <=> D-Ribulose 5-phosphate + CO2 + NADPH + H+ (R01528, EC 1.1.1.44). Catalysed by 6-phosphogluconate dehydrogenase: gnd (QIA21_03395).
- NADP+ => NADPH. beta-D-Glucose 6-phosphate + NADP+ <=> D-Glucono-1,5-lactone 6-phosphate + NADPH + H+ (R02736, EC 1.1.1.363, 1.1.1.49). Catalysed by glucose-6-phosphate 1-dehydrogenase: zwf (QIA21_03810).
